Clusters of the STRING functional association network
Organism: Ixodes scapularis
Each line gives the genes, then the name.

B7P7J2_IXOSC, B7PCZ6_IXOSC, B7PD07_IXOSC, B7PPI3_IXOSC, B7Q0Q1_IXOSC, B7Q3N7_IXOSC, B7Q9K8_IXOSC, B7Q9K9_IXOSC, B7QCF0_IXOSC, B7QDD1_IXOSC, B7QDN3_IXOSC, B7QF69_IXOSC, B7QKA0_IXOSC, B7QMT7_IXOSC -> Mixed, incl. Glycosyltransferase family 92, and D-Tyr-tRNA(Tyr) deacylase
B7P7J2_IXOSC, B7PCZ6_IXOSC, B7QF69_IXOSC, B7QKA0_IXOSC, B7QMT7_IXOSC -> Mixed, incl. A-macroglobulin receptor, and Regulation of eye photoreceptor cell development
B7PD07_IXOSC, B7PPI3_IXOSC, B7Q0Q1_IXOSC, B7QDD1_IXOSC, B7QDN3_IXOSC -> Mixed, incl. D-Tyr-tRNA(Tyr) deacylase, and Protein folding in endoplasmic reticulum
B7P5M5_IXOSC, B7P5M6_IXOSC, B7P5R8_IXOSC, B7P5R9_IXOSC, B7P5S0_IXOSC, B7P6H1_IXOSC, B7P779_IXOSC, B7P787_IXOSC, B7P7G2_IXOSC, B7P886_IXOSC, B7P889_IXOSC, B7P890_IXOSC, B7PAM6_IXOSC, B7PBV7_IXOSC, B7PBV8_IXOSC, B7PFS2_IXOSC, B7PGC6_IXOSC, B7PIT9_IXOSC, B7PL46_IXOSC, B7PP36_IXOSC, B7PR19_IXOSC, B7PSS2_IXOSC, B7PSS8_IXOSC, B7PWS8_IXOSC, B7PY91_IXOSC, B7Q134_IXOSC, B7Q3G2_IXOSC, B7Q4C5_IXOSC, B7Q4C6_IXOSC, B7QC92_IXOSC, B7QDW0_IXOSC, B7QEN0_IXOSC, B7QG83_IXOSC, B7QG84_IXOSC, B7QI28_IXOSC, B7QIE6_IXOSC, B7QIJ4_IXOSC, B7QIL7_IXOSC, B7QJ25_IXOSC, B7QJ26_IXOSC, B7QJ27_IXOSC, B7QJB4_IXOSC -> Mixed, incl. Signaling by ROBO receptors, and Cell-cell adhesion mediator activity
B7P5M5_IXOSC, B7P5M6_IXOSC, B7P5R8_IXOSC, B7P5R9_IXOSC, B7P5S0_IXOSC, B7P6H1_IXOSC, B7P7G2_IXOSC, B7P886_IXOSC, B7P889_IXOSC, B7P890_IXOSC, B7PAM6_IXOSC, B7PBV7_IXOSC, B7PBV8_IXOSC, B7PGC6_IXOSC, B7PL46_IXOSC, B7PP36_IXOSC, B7PR19_IXOSC, B7PSS2_IXOSC, B7PSS8_IXOSC, B7PWS8_IXOSC, B7PY91_IXOSC, B7Q3G2_IXOSC, B7Q4C5_IXOSC, B7Q4C6_IXOSC, B7QC92_IXOSC, B7QDW0_IXOSC, B7QEN0_IXOSC, B7QG83_IXOSC, B7QG84_IXOSC, B7QIE6_IXOSC, B7QIL7_IXOSC, B7QJ25_IXOSC, B7QJ26_IXOSC, B7QJ27_IXOSC, B7QJB4_IXOSC -> Mixed, incl. Signaling by ROBO receptors, and Axonal growth cone
B7P5M5_IXOSC, B7P5M6_IXOSC, B7P5R8_IXOSC, B7P5R9_IXOSC, B7P5S0_IXOSC, B7P6H1_IXOSC, B7P886_IXOSC, B7P889_IXOSC, B7P890_IXOSC, B7PBV7_IXOSC, B7PBV8_IXOSC, B7PGC6_IXOSC, B7PL46_IXOSC, B7PP36_IXOSC, B7PR19_IXOSC, B7PSS8_IXOSC, B7PWS8_IXOSC, B7Q3G2_IXOSC, B7Q4C5_IXOSC, B7Q4C6_IXOSC, B7QC92_IXOSC, B7QDW0_IXOSC, B7QEN0_IXOSC, B7QG83_IXOSC, B7QG84_IXOSC, B7QIE6_IXOSC, B7QIL7_IXOSC, B7QJ25_IXOSC, B7QJ26_IXOSC, B7QJ27_IXOSC -> Mixed, incl. Signaling by ROBO receptors, and Netrin-activated signaling pathway
B7P5M5_IXOSC, B7P5R8_IXOSC, B7P5R9_IXOSC, B7P5S0_IXOSC, B7P6H1_IXOSC, B7P886_IXOSC, B7P889_IXOSC, B7P890_IXOSC, B7PBV7_IXOSC, B7PBV8_IXOSC, B7PGC6_IXOSC, B7PL46_IXOSC, B7PR19_IXOSC, B7PSS8_IXOSC, B7Q3G2_IXOSC, B7Q4C5_IXOSC, B7Q4C6_IXOSC, B7QDW0_IXOSC, B7QEN0_IXOSC, B7QG83_IXOSC, B7QG84_IXOSC, B7QIL7_IXOSC, B7QJ25_IXOSC, B7QJ26_IXOSC, B7QJ27_IXOSC -> Mixed, incl. Regulation of expression of SLITs and ROBOs, and Netrin-activated signaling pathway
B7P5M5_IXOSC, B7P6H1_IXOSC, B7PBV7_IXOSC, B7PBV8_IXOSC, B7PGC6_IXOSC, B7PL46_IXOSC, B7PR19_IXOSC, B7PSS8_IXOSC, B7Q3G2_IXOSC, B7Q4C5_IXOSC, B7Q4C6_IXOSC, B7QDW0_IXOSC, B7QEN0_IXOSC, B7QG83_IXOSC, B7QG84_IXOSC, B7QIL7_IXOSC -> Regulation of expression of SLITs and ROBOs, and APBB1IP, PH domain
B7P5M5_IXOSC, B7PBV7_IXOSC, B7PBV8_IXOSC, B7PGC6_IXOSC, B7PL46_IXOSC, B7PSS8_IXOSC, B7Q4C5_IXOSC, B7Q4C6_IXOSC, B7QDW0_IXOSC, B7QEN0_IXOSC, B7QG84_IXOSC -> Regulation of expression of SLITs and ROBOs, and Regulation of lipase activity
B7PBV8_IXOSC, B7PL46_IXOSC, B7PSS8_IXOSC, B7Q4C5_IXOSC, B7QEN0_IXOSC, B7QG84_IXOSC -> Roundabout binding, and Regulation of expression of SLITs and ROBOs
B7P5R8_IXOSC, B7P5R9_IXOSC, B7P5S0_IXOSC, B7QJ25_IXOSC, B7QJ26_IXOSC, B7QJ27_IXOSC -> Neogenin C-terminus, and Laminin-type epidermal growth factor-like domai
B7P159_IXOSC, B7P2C1_IXOSC, B7P3N0_IXOSC, B7P488_IXOSC, B7P4U1_IXOSC, B7P5F5_IXOSC, B7P616_IXOSC, B7P6D4_IXOSC, B7P701_IXOSC, B7P7A5_IXOSC, B7P9L9_IXOSC, B7PAN0_IXOSC, B7PB81_IXOSC, B7PBW3_IXOSC, B7PCE9_IXOSC, B7PD56_IXOSC, B7PDF6_IXOSC, B7PDY6_IXOSC, B7PE37_IXOSC, B7PGQ2_IXOSC, B7PHA0_IXOSC, B7PJP4_IXOSC, B7PKL6_IXOSC, B7PPP3_IXOSC, B7PRD1_IXOSC, B7PSH9_IXOSC, B7PTN0_IXOSC, B7PY71_IXOSC, B7PYD6_IXOSC, B7PYR6_IXOSC, B7Q0T2_IXOSC, B7Q363_IXOSC, B7Q4C2_IXOSC, B7Q5I2_IXOSC, B7Q610_IXOSC, B7Q6H8_IXOSC, B7Q6L7_IXOSC, B7Q926_IXOSC, B7Q9F1_IXOSC, B7QA76_IXOSC, B7QAM6_IXOSC, B7QC85_IXOSC, B7QCV8_IXOSC, B7QCW0_IXOSC, B7QDE7_IXOSC, B7QE89_IXOSC, B7QEZ9_IXOSC, B7QKH7_IXOSC, B7QLD8_IXOSC, B7QMI9_IXOSC, Q4PM45_IXOSC, Q68HD1_IXOSC -> Protein processing in endoplasmic reticulum, and Calreticulin family
B7P3N0_IXOSC, B7P4U1_IXOSC, B7P5F5_IXOSC, B7P6D4_IXOSC, B7P701_IXOSC, B7P9L9_IXOSC, B7PAN0_IXOSC, B7PBW3_IXOSC, B7PCE9_IXOSC, B7PD56_IXOSC, B7PGQ2_IXOSC, B7PHA0_IXOSC, B7PKL6_IXOSC, B7PPP3_IXOSC, B7PSH9_IXOSC, B7PYD6_IXOSC, B7Q0T2_IXOSC, B7Q4C2_IXOSC, B7Q610_IXOSC, B7Q6H8_IXOSC, B7Q6L7_IXOSC, B7Q9F1_IXOSC, B7QA76_IXOSC, B7QAM6_IXOSC, B7QC85_IXOSC, B7QKH7_IXOSC, Q68HD1_IXOSC -> Mixed, incl. Protein disulfide isomerase activity, and Calreticulin family
B7P188_IXOSC, B7P248_IXOSC, B7P249_IXOSC, B7P3I8_IXOSC, B7P416_IXOSC, B7P4A1_IXOSC, B7P6F2_IXOSC, B7P780_IXOSC, B7P781_IXOSC, B7P782_IXOSC, B7P783_IXOSC, B7P785_IXOSC, B7PAM8_IXOSC, B7PCC0_IXOSC, B7PCC6_IXOSC, B7PCC7_IXOSC, B7PCC8_IXOSC, B7PFS0_IXOSC, B7PFS3_IXOSC, B7PK29_IXOSC, B7PK30_IXOSC, B7PSS1_IXOSC, B7PU60_IXOSC, B7PZA3_IXOSC, B7PZA4_IXOSC, B7PZR6_IXOSC, B7Q858_IXOSC, B7Q859_IXOSC, B7QEV3_IXOSC, B7QEV4_IXOSC, B7QG16_IXOSC, B7QKI7_IXOSC, B7QMV7_IXOSC, B7QMV8_IXOSC, B7QNJ6_IXOSC -> Basigin-like, and DSCAM interactions
B7P188_IXOSC, B7P3I8_IXOSC, B7P4A1_IXOSC, B7P780_IXOSC, B7P781_IXOSC, B7P782_IXOSC, B7P785_IXOSC, B7PAM8_IXOSC, B7PCC7_IXOSC, B7PCC8_IXOSC, B7PFS0_IXOSC, B7PFS3_IXOSC, B7PK29_IXOSC, B7PK30_IXOSC, B7PSS1_IXOSC, B7PU60_IXOSC, B7PZA3_IXOSC, B7PZR6_IXOSC, B7QEV4_IXOSC, B7QG16_IXOSC, B7QKI7_IXOSC, B7QMV7_IXOSC, B7QNJ6_IXOSC -> Basigin-like, and DSCAM interactions
B7P188_IXOSC, B7P3I8_IXOSC, B7P4A1_IXOSC, B7P780_IXOSC, B7P785_IXOSC, B7PAM8_IXOSC, B7PFS0_IXOSC, B7PFS3_IXOSC, B7PZA3_IXOSC, B7PZR6_IXOSC, B7QKI7_IXOSC, B7QMV7_IXOSC, B7QNJ6_IXOSC -> Basigin-like, and Chemorepellent activity
B7P3I8_IXOSC, B7PFS0_IXOSC, B7PFS3_IXOSC, B7PZR6_IXOSC, B7QKI7_IXOSC -> Chemorepellent activity, and Basigin-like
B7P3N0_IXOSC, B7P4U1_IXOSC, B7P5F5_IXOSC, B7P6D4_IXOSC, B7PAN0_IXOSC, B7PBW3_IXOSC, B7PCE9_IXOSC, B7PD56_IXOSC, B7PGQ2_IXOSC, B7PHA0_IXOSC, B7PKL6_IXOSC, B7PSH9_IXOSC, B7PYD6_IXOSC, B7Q0T2_IXOSC, B7Q610_IXOSC, B7Q6H8_IXOSC, B7Q6L7_IXOSC, B7Q9F1_IXOSC, B7QA76_IXOSC, B7QC85_IXOSC, Q68HD1_IXOSC -> Mixed, incl. Calreticulin family, and Protein disulfide isomerase activity
B7P4U1_IXOSC, B7P6D4_IXOSC, B7PAN0_IXOSC, B7PBW3_IXOSC, B7PCE9_IXOSC, B7PGQ2_IXOSC, B7PHA0_IXOSC, B7PKL6_IXOSC, B7PSH9_IXOSC, B7PYD6_IXOSC, B7Q610_IXOSC, B7Q6H8_IXOSC, B7Q9F1_IXOSC, B7QA76_IXOSC, B7QC85_IXOSC, Q68HD1_IXOSC -> Calreticulin family, and Disulphide isomerase
B7P781_IXOSC, B7P782_IXOSC, B7PCC8_IXOSC, B7PK29_IXOSC, B7PSS1_IXOSC, B7PU60_IXOSC -> DSCAM interactions, and Basigin-like
B7P248_IXOSC, B7P249_IXOSC, B7P416_IXOSC, B7P6F2_IXOSC, B7P783_IXOSC, B7PCC6_IXOSC, B7PZA4_IXOSC, B7Q858_IXOSC, B7QEV3_IXOSC, B7QMV8_IXOSC -> Basigin-like, and Fibronectin type III domain
B7P248_IXOSC, B7P6F2_IXOSC, B7PCC6_IXOSC, B7Q858_IXOSC, B7QEV3_IXOSC -> Fibronectin type III domain, and Basigin-like
B7P4U1_IXOSC, B7P6D4_IXOSC, B7PBW3_IXOSC, B7PGQ2_IXOSC, B7PHA0_IXOSC, B7PSH9_IXOSC, B7Q6H8_IXOSC, B7Q9F1_IXOSC, B7QC85_IXOSC, Q68HD1_IXOSC -> Disulphide isomerase, and Calreticulin/calnexin, conserved site
B7P1I1_IXOSC, B7P205_IXOSC, B7P4D6_IXOSC, B7P773_IXOSC, B7PBK1_IXOSC, B7PD31_IXOSC, B7PEX7_IXOSC, B7PFS4_IXOSC, B7PKT5_IXOSC, B7PP81_IXOSC, B7PTR3_IXOSC, B7PV91_IXOSC, B7PWF1_IXOSC, B7PWV0_IXOSC, B7PY40_IXOSC, B7PY41_IXOSC, B7PY44_IXOSC, B7PY45_IXOSC, B7PY46_IXOSC, B7PY47_IXOSC, B7PY48_IXOSC, B7PY50_IXOSC, B7Q067_IXOSC, B7Q2M3_IXOSC, B7Q2M4_IXOSC, B7Q4V3_IXOSC, B7Q6W5_IXOSC, B7Q9R7_IXOSC, B7QDI0_IXOSC, B7QGR2_IXOSC, B7QM15_IXOSC -> Mixed, incl. MAM domain, and Zwei Ig domain protein zig-8
B7P1I1_IXOSC, B7P205_IXOSC, B7P4D6_IXOSC, B7P773_IXOSC, B7PBK1_IXOSC, B7PD31_IXOSC, B7PEX7_IXOSC, B7PFS4_IXOSC, B7PKT5_IXOSC, B7PTR3_IXOSC, B7PV91_IXOSC, B7PY40_IXOSC, B7PY41_IXOSC, B7PY44_IXOSC, B7PY45_IXOSC, B7PY46_IXOSC, B7PY47_IXOSC, B7PY48_IXOSC, B7PY50_IXOSC, B7Q067_IXOSC, B7Q2M3_IXOSC, B7Q2M4_IXOSC, B7QGR2_IXOSC, B7QM15_IXOSC -> MAM domain, and Zwei Ig domain protein zig-8
B7P4U1_IXOSC, B7PGQ2_IXOSC, B7Q6H8_IXOSC, B7QC85_IXOSC, Q68HD1_IXOSC -> Calreticulin/calnexin, conserved site, and Protein disulphide isomerase
B7P1I1_IXOSC, B7P773_IXOSC, B7PBK1_IXOSC, B7PD31_IXOSC, B7PTR3_IXOSC, B7PY40_IXOSC, B7PY41_IXOSC, B7PY44_IXOSC, B7PY46_IXOSC, B7PY47_IXOSC, B7PY48_IXOSC, B7PY50_IXOSC, B7Q067_IXOSC, B7Q2M3_IXOSC, B7Q2M4_IXOSC, B7QGR2_IXOSC -> MAM domain, and Interaction between L1 and Ankyrins
B7P1I1_IXOSC, B7P773_IXOSC, B7PBK1_IXOSC, B7PD31_IXOSC, B7PTR3_IXOSC, B7PY41_IXOSC, B7PY44_IXOSC, B7PY50_IXOSC, B7Q067_IXOSC, B7Q2M3_IXOSC, B7Q2M4_IXOSC -> MAM domain, meprin/A5/mu, and Interaction between L1 and Ankyrins
B7P1I1_IXOSC, B7P773_IXOSC, B7PBK1_IXOSC, B7PTR3_IXOSC, B7PY50_IXOSC, B7Q067_IXOSC -> Mixed, incl. Interaction between L1 and Ankyrins, and Neuron projection membrane
B7PD31_IXOSC, B7PY41_IXOSC, B7PY44_IXOSC, B7Q2M3_IXOSC, B7Q2M4_IXOSC -> MAM domain, meprin/A5/mu
B7PY40_IXOSC, B7PY46_IXOSC, B7PY47_IXOSC, B7PY48_IXOSC, B7QGR2_IXOSC -> MAM domain
B7P823_IXOSC, B7P824_IXOSC, B7QEU3_IXOSC, B7QEV6_IXOSC, B7QNB7_IXOSC -> Immunoglobulin, and Cell-cell adhesion mediator activity
B7P1H7_IXOSC, B7P978_IXOSC, B7P9I4_IXOSC, B7PLM3_IXOSC, B7PX44_IXOSC, B7Q2L3_IXOSC, B7Q4C4_IXOSC, B7Q4U9_IXOSC, B7QC57_IXOSC, B7QC58_IXOSC, B7QKB9_IXOSC -> Mixed, incl. Protein kinase 5 complex, and Transmembrane protein 94
B7P978_IXOSC, B7P9I4_IXOSC, B7PX44_IXOSC, B7Q4C4_IXOSC, B7Q4U9_IXOSC, B7QKB9_IXOSC -> Mixed, incl. Protein kinase 5 complex, and Fibroblast growth factor binding
B7P3H3_IXOSC, B7P4H6_IXOSC, B7P5S2_IXOSC, B7P5S7_IXOSC, B7P6S5_IXOSC, B7PC16_IXOSC, B7PD88_IXOSC, B7PDQ1_IXOSC, B7PGR9_IXOSC, B7PHS3_IXOSC, B7PHS4_IXOSC, B7PHV3_IXOSC, B7PHV4_IXOSC, B7PJD9_IXOSC, B7PK84_IXOSC, B7PLG6_IXOSC, B7PLW4_IXOSC, B7PLZ8_IXOSC, B7PM89_IXOSC, B7PN32_IXOSC, B7PND7_IXOSC, B7PTG1_IXOSC, B7PVW0_IXOSC, B7PZD8_IXOSC, B7PZM5_IXOSC, B7Q266_IXOSC, B7Q3C2_IXOSC, B7Q3N3_IXOSC, B7Q5B2_IXOSC, B7Q6M4_IXOSC, B7Q6X9_IXOSC, B7Q6Y0_IXOSC, B7Q7H6_IXOSC, B7QA67_IXOSC, B7QBS3_IXOSC, B7QDX6_IXOSC, B7QE32_IXOSC, B7QFM7_IXOSC, B7QM20_IXOSC, B7QMY0_IXOSC -> Mixed, incl. Metallocarboxypeptidase activity, and Carboxyterminal post-translational modifications of tubulin
B7P3H3_IXOSC, B7P5S2_IXOSC, B7P5S7_IXOSC, B7P6S5_IXOSC, B7PC16_IXOSC, B7PDQ1_IXOSC, B7PGR9_IXOSC, B7PHV3_IXOSC, B7PHV4_IXOSC, B7PJD9_IXOSC, B7PK84_IXOSC, B7PLW4_IXOSC, B7PLZ8_IXOSC, B7PN32_IXOSC, B7PTG1_IXOSC, B7PZM5_IXOSC, B7Q266_IXOSC, B7Q3C2_IXOSC, B7Q5B2_IXOSC, B7Q6M4_IXOSC, B7Q7H6_IXOSC, B7QDX6_IXOSC, B7QE32_IXOSC, B7QFM7_IXOSC, B7QMY0_IXOSC -> Mixed, incl. Metallocarboxypeptidase activity, and Amidine-lyase activity
B7P3H3_IXOSC, B7P5S2_IXOSC, B7P5S7_IXOSC, B7PDQ1_IXOSC, B7PGR9_IXOSC, B7PHV3_IXOSC, B7PHV4_IXOSC, B7PK84_IXOSC, B7PLW4_IXOSC, B7PLZ8_IXOSC, B7PN32_IXOSC, B7PTG1_IXOSC, B7PZM5_IXOSC, B7Q266_IXOSC, B7Q3C2_IXOSC, B7Q5B2_IXOSC, B7Q6M4_IXOSC, B7Q7H6_IXOSC, B7QMY0_IXOSC -> Mixed, incl. Metallocarboxypeptidase activity, and Amidine-lyase activity
B7P3H3_IXOSC, B7P5S2_IXOSC, B7P5S7_IXOSC, B7PDQ1_IXOSC, B7PK84_IXOSC, B7PLW4_IXOSC, B7PTG1_IXOSC, B7PZM5_IXOSC, B7Q266_IXOSC, B7Q3C2_IXOSC -> Carboxypeptidase-like, regulatory domain superfamily, and Larval wandering behavior
B7P5S2_IXOSC, B7P5S7_IXOSC, B7PZM5_IXOSC, B7Q266_IXOSC, B7Q3C2_IXOSC -> Larval wandering behavior, and Secretory granule
B7PGR9_IXOSC, B7PHV3_IXOSC, B7PLZ8_IXOSC, B7PN32_IXOSC, B7Q5B2_IXOSC -> Oxidoreductase activity, acting on paired donors, with incorporation or reduction of molecular oxygen, reduced ascorbate as one donor, and incorporation of one atom of oxygen, and Cytochrome b561/Cytochrome b reductase 1-like
